Organism: Homo sapiens
Evidence: text mining, prediction, high-throughput screens or automatic expansion of pathway diagrams; not curated as such by hand

Text-mined or predicted regulation:
1. TP53 (Cellular tumor antigen p53) induces transcription of [this gene product] [ExTRI; PMID 18022393]
2. Transcription factors without a cited paper, each regulates transcription of [this gene product]: CTCF, EGR1 [PAZAR, DoRothEA confidence D]; SATB1 [ReMap, DoRothEA confidence D]

Target: HIPK4
Identifier: Q8NE63
Protein name: Homeodomain-interacting protein kinase 4